palmitate biosynthesis III

Organism: Panicum hallii
Source: PhalliiCyc enzyme list, placed on PMN pathways by enzyme name (computationally predicted pathway/genome database)

Reaction steps:
1. an acetoacetyl-[acp] + NADPH + H+ => a (3R)-3-hydroxybutanoyl-[acp] + NADP+ (EC 1.1.1.100; RXN-9514)
   no enzyme is linked to this step in the database
2. a (3R)-3-hydroxybutanoyl-[acp] => H2O + a (2E)-but-2-enoyl-[acp] (EC 4.2.1.59; 4.2.1.58-RXN)
   no enzyme is linked to this step in the database
3. a (2E)-but-2-enoyl-[acp] + NADPH + H+ => a butanoyl-[acp] + NADP+ (EC 1.3.1.39, 1.3.1.10; RXN-9515)
   no enzyme is linked to this step in the database
4. a butanoyl-[acp] + a malonyl-[acp] + H+ => a 3-oxohexanoyl-[acp] + CO2 + a soluble [acyl-carrier protein] (EC 2.3.1.179, 2.3.1.41; RXN-9516)
   no enzyme is linked to this step in the database
5. a 3-oxohexanoyl-[acp] + NADPH + H+ => a (3R)-3-hydroxyhexanoyl-[acp] + NADP+ (EC 1.1.1.100; RXN-9518)
   no enzyme is linked to this step in the database
6. a (3R)-3-hydroxyhexanoyl-[acp] => a (2E)-hex-2-enoyl-[acp] + H2O (EC 4.2.1.59; RXN-9520)
   no enzyme is linked to this step in the database
7. a (2E)-hex-2-enoyl-[acp] + NADPH + H+ => a hexanoyl-[acp] + NADP+ (EC 1.3.1.39, 1.3.1.10; RXN-9521)
   no enzyme is linked to this step in the database
8. a hexanoyl-[acp] + a malonyl-[acp] + H+ => a 3-oxooctanoyl-[acp] + CO2 + a soluble [acyl-carrier protein] (EC 2.3.1.179, 2.3.1.41; RXN-9523)
   no enzyme is linked to this step in the database
9. a 3-oxooctanoyl-[acp] + NADPH + H+ => a (3R)-3-hydroxyoctanoyl-[acp] + NADP+ (EC 1.1.1.100; RXN-9524)
   no enzyme is linked to this step in the database
10. a (3R)-3-hydroxyoctanoyl-[acp] => a (2E)-oct-2-enoyl-[acp] + H2O (EC 4.2.1.59; 4.2.1.59-RXN)
   no enzyme is linked to this step in the database
11. a (2E)-oct-2-enoyl-[acp] + NADPH + H+ => an octanoyl-[acp] + NADP+ (EC 1.3.1.39, 1.3.1.10; RXN-9526)
   no enzyme is linked to this step in the database
12. an octanoyl-[acp] + a malonyl-[acp] + H+ => a 3-oxodecanoyl-[acp] + CO2 + a soluble [acyl-carrier protein] (EC 2.3.1.179, 2.3.1.41; RXN-9527)
   no enzyme is linked to this step in the database
13. a 3-oxodecanoyl-[acp] + NADPH + H+ => a (3R)-3-hydroxydecanoyl-[acp] + NADP+ (EC 1.1.1.100; RXN-9528)
   no enzyme is linked to this step in the database
14. a (3R)-3-hydroxydecanoyl-[acp] => a (2E)-dec-2-enoyl-[acp] + H2O (EC 4.2.1.59; RXN-9655)
   no enzyme is linked to this step in the database
15. a (2E)-dec-2-enoyl-[acp] + NADPH + H+ => a decanoyl-[acp] + NADP+ (EC 1.3.1.104, 1.3.1.10, 1.3.1.39; RXN-9530)
   no enzyme is linked to this step in the database
16. a decanoyl-[acp] + a malonyl-[acp] + H+ => a 3-oxododecanoyl-[acp] + CO2 + a soluble [acyl-carrier protein] (EC 2.3.1.179, 2.3.1.41; RXN-9531)
   no enzyme is linked to this step in the database
17. a 3-oxododecanoyl-[acp] + NADPH + H+ => a (3R)-3-hydroxydodecanoyl-[acp] + NADP+ (EC 1.1.1.100; RXN-9532)
   no enzyme is linked to this step in the database
18. a (3R)-3-hydroxydodecanoyl-[acp] => a (2E)-dodec-2-enoyl-[acp] + H2O (EC 4.2.1.59; RXN-9533)
   no enzyme is linked to this step in the database
19. a (2E)-dodec-2-enoyl-[acp] + NADPH + H+ => a dodecanoyl-[acp] + NADP+ (EC 1.3.1.104, 1.3.1.10, 1.3.1.39; RXN-9534)
   no enzyme is linked to this step in the database
20. a dodecanoyl-[acp] + a malonyl-[acp] + H+ => a 3-oxotetradecanoyl-[acp] + CO2 + a soluble [acyl-carrier protein] (EC 2.3.1.41, 2.3.1.179; RXN-9535)
   no enzyme is linked to this step in the database
21. a 3-oxotetradecanoyl-[acp] + NADPH + H+ => a (3R)-3-hydroxytetradecanoyl-[acp] + NADP+ (EC 1.1.1.100; RXN-9536)
   no enzyme is linked to this step in the database
22. a (3R)-3-hydroxytetradecanoyl-[acp] => a (2E)-tetradec-2-enoyl-[acp] + H2O (EC 4.2.1.59; RXN-9537)
   no enzyme is linked to this step in the database
23. a (2E)-tetradec-2-enoyl-[acp] + NADPH + H+ => a myristoyl-[acp] + NADP+ (EC 1.3.1.104, 1.3.1.10, 1.3.1.39; RXN-9538)
   no enzyme is linked to this step in the database
24. a myristoyl-[acp] + a malonyl-[acp] + H+ => a 3-oxohexadecanoyl-[acp] + CO2 + a soluble [acyl-carrier protein] (EC 2.3.1.179, 2.3.1.41; RXN-9539)
   no enzyme is linked to this step in the database
25. a 3-oxohexadecanoyl-[acp] + NADPH + H+ => a (3R)-3-hydroxyhexadecanoyl-[acp] + NADP+ (EC 1.1.1.100; RXN-9540)
   no enzyme is linked to this step in the database
26. a (3R)-3-hydroxyhexadecanoyl-[acp] => H2O + a (2E)-hexadec-2-enoyl-[acp] (EC 4.2.1.59; 4.2.1.61-RXN)
   no enzyme is linked to this step in the database
27. a (2E)-hexadec-2-enoyl-[acp] + NADPH + H+ => a palmitoyl-[acp] + NADP+ (EC 1.3.1.104, 1.3.1.10, 1.3.1.39; RXN-9542)
   no enzyme is linked to this step in the database
28. a palmitoyl-[acp] + H2O => palmitate + a soluble [acyl-carrier protein] + H+ (EC 3.1.2.14; RXN-9549)
   enzyme: palmitoyl-[acyl-carrier-protein] hydrolase, encoded by Pahal.5G111600
29. palmitate + coenzyme A + ATP => palmitoyl-CoA + diphosphate + AMP (EC 6.2.1.3; RXN-9623)
   enzyme: palmitate-CoA ligase, encoded by Pahal.3G043000, Pahal.3G106800, Pahal.5G205600, Pahal.5G222500, Pahal.2G155900, Pahal.8G027800, Pahal.8G043500, Pahal.8G210100, Pahal.4G319800, Pahal.3G024000

Genes (11): Pahal.5G111600, Pahal.3G043000, Pahal.3G106800, Pahal.5G205600, Pahal.5G222500, Pahal.2G155900, Pahal.8G027800, Pahal.8G043500, Pahal.8G210100, Pahal.4G319800, Pahal.3G024000

Identifier: PWY-8279
Pathway class: Palmitate Biosynthesis
Linked pathways: an acetoacetyl-[acp] -> fatty acid biosynthesis initiation I
Evidence in the reference record: computational
